# Vesicle trafficking > Golgi-ER retrograde trafficking > Coat protein I (COPI) coatomer machinery > coat protein complex > cargo adaptor F-subcomplex > subunit gamma

Organism: Zea mays
Source: MapMan bin assignment (PLAZA 5.0)

Genes assigned to this bin (3):
- LOC100193726 (Coatomer subunit gamma)
- LOC100194138 (uncharacterized LOC100194138)
- LOC100279780 (uncharacterized LOC100279780)

Identifier: 22.2.1.1.4.2
Parent bin: Vesicle trafficking > Golgi-ER retrograde trafficking > Coat protein I (COPI) coatomer machinery > coat protein complex > cargo adaptor F-subcomplex
